# Lipoic acid metabolism - Drepanopeziza brunnea
KEGG pathway mbe00785
Organism: Drepanopeziza brunnea (Eukaryotes > Fungi > Ascomycetes > Leotiomycetes)
The steps and any description are KEGG's general ones. This genome's genes are matched to them by orthology.
Class: Metabolism > Metabolism of cofactors and vitamins

Pyruvate oxidation, pyruvate => acetyl-CoA (module M00307, complete in this genome):
Step 1: Pyruvate + Thiamin diphosphate => 2-(alpha-Hydroxyethyl)thiamine diphosphate. Pyruvate + Thiamin diphosphate <=> 2-(alpha-Hydroxyethyl)thiamine diphosphate + CO2 (R00014, EC 1.2.4.1). Catalysed by pyruvate dehydrogenase E1 component subunit alpha: MBM_09918; pyruvate dehydrogenase E1 component subunit beta: MBM_07536.
Step 2: 2-(alpha-Hydroxyethyl)thiamine diphosphate + Enzyme N6-(lipoyl)lysine <=> [Dihydrolipoyllysine-residue acetyltransferase] S-acetyldihydrolipoyllysine + Thiamin diphosphate (R03270, EC 1.2.4.1). Catalysed by pyruvate dehydrogenase E1 component subunit alpha: MBM_09918; pyruvate dehydrogenase E1 component subunit beta: MBM_07536.
Step 3: [Dihydrolipoyllysine-residue acetyltransferase] S-acetyldihydrolipoyllysine => Acetyl-CoA + Enzyme N6-(dihydrolipoyl)lysine. Acetyl-CoA + Enzyme N6-(dihydrolipoyl)lysine <=> CoA + [Dihydrolipoyllysine-residue acetyltransferase] S-acetyldihydrolipoyllysine (R02569, EC 2.3.1.12). Catalysed by pyruvate dehydrogenase E2 component (dihydrolipoyllysine-residue acetyltransferase): MBM_00708.
* Alternative to steps 1-3: Pyruvate => Acetyl-CoA. Pyruvate + CoA + NAD+ <=> Acetyl-CoA + CO2 + NADH + H+ (R00209, EC 1.2.1.104). Catalysed by pyruvate dehydrogenase E1 component subunit alpha: MBM_09918; pyruvate dehydrogenase E1 component subunit beta: MBM_07536; dihydrolipoyl dehydrogenase: MBM_06865; pyruvate dehydrogenase E2 component (dihydrolipoyllysine-residue acetyltransferase): MBM_00708.
Step 4: Enzyme N6-(dihydrolipoyl)lysine <=> Enzyme N6-(lipoyl)lysine. Enzyme N6-(dihydrolipoyl)lysine + NAD+ <=> Enzyme N6-(lipoyl)lysine + NADH + H+ (R07618, EC 1.8.1.4). Catalysed by dihydrolipoyl dehydrogenase: MBM_06865.

Glycine cleavage system (module M00621, complete in this genome):
Step 1: Glycine + Lipoylprotein <=> [Protein]-S8-aminomethyldihydrolipoyllysine + CO2 (R03425, EC 1.4.4.2). Catalysed by glycine cleavage system P protein (glycine dehydrogenase): MBM_07599.
Step 2: [Protein]-S8-aminomethyldihydrolipoyllysine + Tetrahydrofolate <=> Dihydrolipoylprotein + 5,10-Methylenetetrahydrofolate + Ammonia (R04125, EC 2.1.2.10). Catalysed by glycine cleavage system T protein (aminomethyltransferase): MBM_05959.
Step 3: Dihydrolipoylprotein <=> Lipoylprotein. Dihydrolipoylprotein + NAD+ <=> Lipoylprotein + NADH + H+ (R03815, EC 1.8.1.4). Catalysed by dihydrolipoyl dehydrogenase: MBM_06865.
Step 4: From the substrate of step 2: Glycine + Tetrahydrofolate => Ammonia + 5,10-Methylenetetrahydrofolate. Glycine + Tetrahydrofolate + NAD+ <=> 5,10-Methylenetetrahydrofolate + Ammonia + CO2 + NADH + H+ (R01221, EC 1.4.1.27). Catalysed by glycine cleavage system P protein (glycine dehydrogenase): MBM_07599; dihydrolipoyl dehydrogenase: MBM_06865; glycine cleavage system T protein (aminomethyltransferase): MBM_05959; glycine cleavage system H protein: MBM_01826.

Lipoic acid biosynthesis, eukaryotes, octanoyl-ACP => dihydrolipoyl-H (module M00882, complete in this genome):
Step 1: Octanoyl-[acp] => [Glycine cleavage system H]-N6-octanoyl-L-lysine. Octanoyl-[acp] + Glycine cleavage system H <=> [Glycine cleavage system H]-N6-octanoyl-L-lysine + Acyl-carrier protein (R12428, EC 2.3.1.181). Catalysed by lipoyl(octanoyl) transferase 2: MBM_09820.
Step 2: [Glycine cleavage system H]-N6-octanoyl-L-lysine => Dihydrolipoylprotein. [Glycine cleavage system H]-N6-octanoyl-L-lysine + [Fe-S] cluster scaffold protein carrying a [4Fe-4S]2+ cluster + 2 S-Adenosyl-L-methionine + 2 Reduced [2Fe-2S] ferredoxin + 8 H+ <=> Dihydrolipoylprotein + [Fe-S] cluster scaffold protein + 2 Hydrogen sulfide + 4 Fe2+ + 2 L-Methionine + 2 5'-Deoxyadenosine + 2 Oxidized [2Fe-2S] ferredoxin (R12424, EC 2.8.1.8). Catalysed by lipoyl synthase: MBM_09825.

Further reactions:
* [Lipoyl-carrier protein E2]-N6-octanoyl-L-lysine => Enzyme N6-(dihydrolipoyl)lysine. [Lipoyl-carrier protein E2]-N6-octanoyl-L-lysine + [Fe-S] cluster scaffold protein carrying a [4Fe-4S]2+ cluster + 2 S-Adenosyl-L-methionine + 2 Reduced [2Fe-2S] ferredoxin + 8 H+ <=> Enzyme N6-(dihydrolipoyl)lysine + [Fe-S] cluster scaffold protein + 2 Hydrogen sulfide + 4 Fe2+ + 2 L-Methionine + 2 5'-Deoxyadenosine + 2 Oxidized [2Fe-2S] ferredoxin (R12423, EC 2.8.1.8). Catalysed by lipoyl synthase: MBM_09825.
* Links Enzyme N6-(dihydrolipoyl)lysine + 2-Methylpropanoyl-CoA and [Dihydrolipoyllysine-residue (2-methylpropanoyl)transferase] S-(2-methylpropanoyl)dihydrolipoyllysine. 2-Methylpropanoyl-CoA + Enzyme N6-(dihydrolipoyl)lysine <=> CoA + [Dihydrolipoyllysine-residue (2-methylpropanoyl)transferase] S-(2-methylpropanoyl)dihydrolipoyllysine (R02662, EC 2.3.1.168). Catalysed by 2-oxoisovalerate dehydrogenase E2 component (dihydrolipoyl transacylase): MBM_05909.
* Links Enzyme N6-(dihydrolipoyl)lysine + (S)-2-Methylbutanoyl-CoA and [Dihydrolipoyllysine-residue (2-methylpropanoyl)transferase] S-(2-methylbutanoyl)dihydrolipoyllysine. (S)-2-Methylbutanoyl-CoA + Enzyme N6-(dihydrolipoyl)lysine <=> CoA + [Dihydrolipoyllysine-residue (2-methylpropanoyl)transferase] S-(2-methylbutanoyl)dihydrolipoyllysine (R03174, EC 2.3.1.168). Catalysed by 2-oxoisovalerate dehydrogenase E2 component (dihydrolipoyl transacylase): MBM_05909.
* Links Enzyme N6-(dihydrolipoyl)lysine + 3-Methylbutanoyl-CoA and [Dihydrolipoyllysine-residue (2-methylpropanoyl)transferase] S-(3-methylbutanoyl)dihydrolipoyllysine. 3-Methylbutanoyl-CoA + Enzyme N6-(dihydrolipoyl)lysine <=> CoA + [Dihydrolipoyllysine-residue (2-methylpropanoyl)transferase] S-(3-methylbutanoyl)dihydrolipoyllysine (R04097, EC 2.3.1.168). Catalysed by 2-oxoisovalerate dehydrogenase E2 component (dihydrolipoyl transacylase): MBM_05909.
* 2-Oxoglutarate + Thiamin diphosphate => 3-Carboxy-1-hydroxypropyl-ThPP. 2-Oxoglutarate + Thiamin diphosphate <=> 3-Carboxy-1-hydroxypropyl-ThPP + CO2 (R00621, EC 1.2.4.2). Catalysed by 2-oxoglutarate dehydrogenase E1 component: MBM_04113.
* 3-Carboxy-1-hydroxypropyl-ThPP + Enzyme N6-(lipoyl)lysine <=> [Dihydrolipoyllysine-residue succinyltransferase] S-succinyldihydrolipoyllysine + Thiamin diphosphate (R03316, EC 1.2.4.2). Catalysed by 2-oxoglutarate dehydrogenase E1 component: MBM_04113.
* Links Thiamin diphosphate + 3-Methyl-2-oxobutanoic acid and 2-Methyl-1-hydroxypropyl-ThPP. 3-Methyl-2-oxobutanoic acid + Thiamin diphosphate <=> 2-Methyl-1-hydroxypropyl-ThPP + CO2 (R07599, EC 1.2.4.4). Catalysed by 2-oxoisovalerate dehydrogenase E1 component subunit alpha: MBM_07396; 2-oxoisovalerate dehydrogenase E1 component subunit beta: MBM_06483.
* Links 2-Methyl-1-hydroxypropyl-ThPP + Enzyme N6-(lipoyl)lysine and Thiamin diphosphate + [Dihydrolipoyllysine-residue (2-methylpropanoyl)transferase] S-(2-methylpropanoyl)dihydrolipoyllysine. 2-Methyl-1-hydroxypropyl-ThPP + Enzyme N6-(lipoyl)lysine <=> [Dihydrolipoyllysine-residue (2-methylpropanoyl)transferase] S-(2-methylpropanoyl)dihydrolipoyllysine + Thiamin diphosphate (R07600, EC 1.2.4.4). Catalysed by 2-oxoisovalerate dehydrogenase E1 component subunit alpha: MBM_07396; 2-oxoisovalerate dehydrogenase E1 component subunit beta: MBM_06483.
* Links Thiamin diphosphate + 4-Methyl-2-oxopentanoate and 3-Methyl-1-hydroxybutyl-ThPP. 4-Methyl-2-oxopentanoate + Thiamin diphosphate <=> 3-Methyl-1-hydroxybutyl-ThPP + CO2 (R07601, EC 1.2.4.4). Catalysed by 2-oxoisovalerate dehydrogenase E1 component subunit alpha: MBM_07396; 2-oxoisovalerate dehydrogenase E1 component subunit beta: MBM_06483.
* Links 3-Methyl-1-hydroxybutyl-ThPP + Enzyme N6-(lipoyl)lysine and Thiamin diphosphate + [Dihydrolipoyllysine-residue (2-methylpropanoyl)transferase] S-(3-methylbutanoyl)dihydrolipoyllysine. 3-Methyl-1-hydroxybutyl-ThPP + Enzyme N6-(lipoyl)lysine <=> [Dihydrolipoyllysine-residue (2-methylpropanoyl)transferase] S-(3-methylbutanoyl)dihydrolipoyllysine + Thiamin diphosphate (R07602, EC 1.2.4.4). Catalysed by 2-oxoisovalerate dehydrogenase E1 component subunit alpha: MBM_07396; 2-oxoisovalerate dehydrogenase E1 component subunit beta: MBM_06483.
* Links Thiamin diphosphate + (S)-3-Methyl-2-oxopentanoic acid and 2-Methyl-1-hydroxybutyl-ThPP. (S)-3-Methyl-2-oxopentanoic acid + Thiamin diphosphate <=> 2-Methyl-1-hydroxybutyl-ThPP + CO2 (R07603, EC 1.2.4.4). Catalysed by 2-oxoisovalerate dehydrogenase E1 component subunit alpha: MBM_07396; 2-oxoisovalerate dehydrogenase E1 component subunit beta: MBM_06483.
* Links 2-Methyl-1-hydroxybutyl-ThPP + Enzyme N6-(lipoyl)lysine and Thiamin diphosphate + [Dihydrolipoyllysine-residue (2-methylpropanoyl)transferase] S-(2-methylbutanoyl)dihydrolipoyllysine. 2-Methyl-1-hydroxybutyl-ThPP + Enzyme N6-(lipoyl)lysine <=> [Dihydrolipoyllysine-residue (2-methylpropanoyl)transferase] S-(2-methylbutanoyl)dihydrolipoyllysine + Thiamin diphosphate (R07604, EC 1.2.4.4). Catalysed by 2-oxoisovalerate dehydrogenase E1 component subunit alpha: MBM_07396; 2-oxoisovalerate dehydrogenase E1 component subunit beta: MBM_06483.
* [Dihydrolipoyllysine-residue succinyltransferase] S-glutaryldihydrolipoyllysine => Enzyme N6-(dihydrolipoyl)lysine + Glutaryl-CoA. Glutaryl-CoA + Enzyme N6-(dihydrolipoyl)lysine <=> CoA + [Dihydrolipoyllysine-residue succinyltransferase] S-glutaryldihydrolipoyllysine (R02571, EC 2.3.1.61). Catalysed by 2-oxoglutarate dehydrogenase E2 component (dihydrolipoamide succinyltransferase): MBM_06323.
* [Dihydrolipoyllysine-residue succinyltransferase] S-succinyldihydrolipoyllysine => Succinyl-CoA + Enzyme N6-(dihydrolipoyl)lysine. Succinyl-CoA + Enzyme N6-(dihydrolipoyl)lysine <=> CoA + [Dihydrolipoyllysine-residue succinyltransferase] S-succinyldihydrolipoyllysine (R02570, EC 2.3.1.61). Catalysed by 2-oxoglutarate dehydrogenase E2 component (dihydrolipoamide succinyltransferase): MBM_06323.
* (R)-Lipoate => Lipoyl-AMP. ATP + (R)-Lipoate <=> Diphosphate + Lipoyl-AMP (R07770, EC 6.3.1.20). Catalysed by lipoate---protein ligase: MBM_05002.
* Octanoic acid => [Lipoyl-carrier protein E2]-N6-octanoyl-L-lysine. ATP + Octanoic acid + Lipoyl-carrier protein E2 <=> [Lipoyl-carrier protein E2]-N6-octanoyl-L-lysine + AMP + Diphosphate (R12429, EC 6.3.1.20). Catalysed by lipoate---protein ligase: MBM_05002.
* (R)-Lipoate => Lipoylprotein. ATP + (R)-Lipoate + Glycine cleavage system H <=> Lipoylprotein + AMP + Diphosphate (R12433, EC 6.3.1.20). Catalysed by lipoate---protein ligase: MBM_05002.
* Dihydrolipoate => Dihydrolipoyl-AMP. ATP + Dihydrolipoate <=> Dihydrolipoyl-AMP + Diphosphate (R12434). Catalysed by lipoate---protein ligase: MBM_05002.
* (R)-Lipoate => Enzyme N6-(lipoyl)lysine. ATP + (R)-Lipoate + Lipoyl-carrier protein E2 <=> Enzyme N6-(lipoyl)lysine + AMP + Diphosphate (R12449, EC 6.3.1.20). Catalysed by lipoate---protein ligase: MBM_05002.

Modules complete in this genome:
* Glycine cleavage system (M00621)
* Pyruvate oxidation, pyruvate => acetyl-CoA (M00307)
* Lipoic acid biosynthesis, eukaryotes, octanoyl-ACP => dihydrolipoyl-H (M00882)
